Porphyrin metabolism - Rathayibacter rathayi
KEGG pathway rry00860
Organism: Rathayibacter rathayi (Prokaryotes > Bacteria > Actinomycetota > Rathayibacter)
Derived from the reference map by orthology, which does not show that the pathway is active here.
Class: Metabolism > Metabolism of cofactors and vitamins

Porphyrins are a group of chemical compounds with the backbone ring structure consisting of four linked pyrrole units. Metal complexes of porphyrins, as well as those of corrinoids with the one-carbon shorter ring structure, play important biological roles. They include iron-containing heme, magnesium-containing chlorophyll, nickel-containing coenzyme F430 and cobalt-containing cobamide (such as vitamin B12 coenzyme) as shown in this map.

## Heme biosynthesis, plants and bacteria, glutamate => heme (module M00121, partly present)
1. L-Glutamate => L-Glutamyl-tRNA(Glu). tRNA(Glu) + L-Glutamate + ATP <=> L-Glutamyl-tRNA(Glu) + Diphosphate + AMP (R05578, EC 6.1.1.17). Catalysed by glutamyl-tRNA synthetase: C1O28_03920.
2. L-Glutamyl-tRNA(Glu) => (S)-4-Amino-5-oxopentanoate. L-Glutamyl-tRNA(Glu) + NADPH + H+ <=> (S)-4-Amino-5-oxopentanoate + tRNA(Glu) + NADP+ (R04109, EC 1.2.1.70). Catalysed by glutamyl-tRNA reductase: C1O28_00570.
3. (S)-4-Amino-5-oxopentanoate => 5-Aminolevulinate. 5-Aminolevulinate <=> (S)-4-Amino-5-oxopentanoate (R02272, EC 5.4.3.8). Catalysed by glutamate-1-semialdehyde 2,1-aminomutase: hemL (C1O28_00630).
4. 5-Aminolevulinate => Porphobilinogen. 2 5-Aminolevulinate <=> Porphobilinogen + 2 H2O (R00036, EC 4.2.1.24). Catalysed by porphobilinogen synthase: C1O28_00625.
5. Porphobilinogen => Hydroxymethylbilane. 4 Porphobilinogen + H2O <=> Hydroxymethylbilane + 4 Ammonia (R00084, EC 2.5.1.61). Catalysed by hydroxymethylbilane synthase: C1O28_00610.
6. Hydroxymethylbilane => Uroporphyrinogen III. Hydroxymethylbilane <=> Uroporphyrinogen III + H2O (R03165, EC 4.2.1.75). Catalysed by uroporphyrinogen-III synthase: C1O28_00615.
7. Uroporphyrinogen III => Coproporphyrinogen III. Reaction R03197. No gene is listed for this step.
8. Coproporphyrinogen III => Protoporphyrinogen IX. Reaction R03220 or R06895. No gene is listed for this step.
9. Protoporphyrinogen IX => Protoporphyrin. Protoporphyrinogen IX + 3 Oxygen <=> Protoporphyrin + 3 Hydrogen peroxide (R03222, EC 1.3.3.4). Catalysed by protoporphyrinogen/coproporphyrinogen III oxidase: C1O28_00580.
10. Protoporphyrin => Heme. Protoporphyrin + Fe2+ <=> Heme + 2 H+ (R00310, EC 4.98.1.1). Catalysed by protoporphyrin/coproporphyrin ferrochelatase: C1O28_00605.

## Heme biosynthesis, bacteria, glutamyl-tRNA => coproporphyrin III => heme (module M00926, partly present)
1. L-Glutamyl-tRNA(Glu) => (S)-4-Amino-5-oxopentanoate. Reaction R04109 (C1O28_00570), as in step 2 of module M00121.
2. (S)-4-Amino-5-oxopentanoate => 5-Aminolevulinate. Reaction R02272 (hemL), as in step 3 of module M00121.
3. 5-Aminolevulinate => Porphobilinogen. Reaction R00036 (C1O28_00625), as in step 4 of module M00121.
4. Porphobilinogen => Hydroxymethylbilane. Reaction R00084 (C1O28_00610), as in step 5 of module M00121.
5. Hydroxymethylbilane => Uroporphyrinogen III. Reaction R03165 (C1O28_00615), as in step 6 of module M00121.
6. Uroporphyrinogen III => Coproporphyrinogen III. Reaction R03197. No gene is listed for this step.
7. Coproporphyrinogen III => Coproporphyrin III. Coproporphyrinogen III + 3 Oxygen <=> Coproporphyrin III + 3 Hydrogen peroxide (R04178, EC 1.3.3.15). Catalysed by protoporphyrinogen/coproporphyrinogen III oxidase: C1O28_00580.
8. Coproporphyrin III => Fe-coproporphyrin III. Fe-coproporphyrin III + 2 H+ <=> Coproporphyrin III + Fe2+ (R11329, EC 4.99.1.9). Catalysed by protoporphyrin/coproporphyrin ferrochelatase: C1O28_00605.
9. Fe-coproporphyrin III => Heme. Reaction R11522. No gene is listed for this step.

## Further reactions
  Protoporphyrin => Magnesium protoporphyrin. ATP + Protoporphyrin + Magnesium cation + H2O <=> ADP + Orthophosphate + Magnesium protoporphyrin + 2 H+ (R03877, EC 6.6.1.1). Catalysed by magnesium chelatase subunit I: C1O28_11615.
  Biliverdin => Bilirubin. Bilirubin + Oxidised coenzyme F420-(gamma-Glu)n <=> Biliverdin + Reduced coenzyme F420-(gamma-Glu)n (R12481, EC 1.3.98.-). Catalysed by F420H(2)-dependent biliverdin reductase: C1O28_03005.
  Heme => Heme O. Heme + H2O + trans,trans-Farnesyl diphosphate <=> Heme O + Diphosphate (R07411, EC 2.5.1.141). Catalysed by heme o synthase: C1O28_05630.
  Heme O => Heme A. Heme O + H2O + 2 Acceptor <=> Heme A + 2 Reduced acceptor (R07412, EC 1.17.99.9). Catalysed by heme a synthase: C1O28_05635.
  Heme => Biliverdin + Fe2+. Heme + 6 Reduced ferredoxin + 3 Oxygen + 6 H+ <=> Biliverdin + Fe2+ + CO + 6 Oxidized ferredoxin + 3 H2O (R11579, EC 1.14.15.20). Catalysed by heme oxygenase (biliverdin-producing, ferredoxin): C1O28_00410.
